Archaella in Caldanaerobacter subterraneus sub tengcongensis MB4

Genome GCF_000007085.1 (Clostridia); 1 of 14 orthologous groups present.

- ArlK, Pre-archaellin peptidase ArlK/FlaK/PibD, includes N-terminal A24 peptidase domain (COG6082): TTE_RS13325 (WP_011026171.1, 143 aa)
Not found in this genome: ArlA (COG1681), ArlJ (COG1955), ArlH (COG2874), ArlD (COG3351), ArlC (COG3352), ArlF (COG3353), ArlG (COG3354), AbfR1 (COG3355), ArnR (COG4742), ArlX (COG6090), CheF (COG2469), EarA (COG3373), TbsP (COG6084)
